L-phenylalanine biosynthesis in Flavobacterium crocinum

Class: Amino-acid biosynthesis. Proteins placed by automatic annotation (unreviewed entries).

Sub-pathway: phenylpyruvate from prephenate
Step 1 of 1: prephenate dehydratase (EC 4.2.1.51). Genes: HYN56_02635 (A0A2S1YGK8)
  prephenate + H(+) = 3-phenylpyruvate + CO2 + H2O [RHEA:21648]
